AGORA2 Cloacibacterium normanense DSM 15886: Starch and sucrose metabolism
Organism: Cloacibacterium normanense DSM 15886
11 reactions and 8 genes.

reaction | equation | compartment | EC | gene rule | PMID
AMALT1: Amylomaltase (maltotriose) | Maltose + maltotriose => D-glucose + Maltotetraose | cytosol | 2.4.1.25 | BLT24_RS02460 | -
MADGBG: beta-glucosidase (methyl-alpha-D-glucoside) | H2O + alpha-Methyl-D-glucoside <=> D-glucose + methanol | cytosol | 3.2.1.21 | BLT24_RS02765 or BLT24_RS09465 | -
MBDGBG: beta-glucosidase | H2O + beta-Methylglucoside <=> D-glucose + methanol | cytosol | 3.2.1.21 | BLT24_RS09465 or BLT24_RS02765 | -
AMALT2: Amylomaltase (maltotetraose) | Maltose + Maltotetraose => D-glucose + maltopentaose | cytosol | 2.4.1.25 | BLT24_RS02460 | -
AMALT3: Amylomaltase (maltopentaose) | Maltose + maltopentaose => D-glucose + Maltohexaose | cytosol | 2.4.1.25 | BLT24_RS02460 | -
AMALT4: Amylomaltase (maltohexaose) | Maltose + Maltohexaose => D-glucose + maltoheptaose | cytosol | 2.4.1.25 | BLT24_RS02460 | -
BGLA: 1,4-beta-D-Glucan glucohydrolase | cellobiose + H2O => 2 D-glucose | cytosol | 3.2.1.21 | BLT24_RS02765 or BLT24_RS09465 | -
GLCS1: glycogen synthase (ADPGlc) | ADP alpha-D-glucoside(2-) => ADP + Glycogen + H+ | cytosol | 2.4.1.21 | BLT24_RS10090 | -
GLCP: glycogen phosphorylase | Glycogen + phosphate => D-Glucose 1-phosphate | cytosol | - | BLT24_RS04330 | -
MALT: Alpha-Glucosidase | H2O + Maltose => 2 D-glucose | cytosol | 3.2.1.20 | BLT24_RS10740 | -
MALTATr: maltose O-acetyltransferase | Acetyl-CoA + Maltose <=> Acetyl-maltose + CoA | cytosol | 2.3.1.79 | BLT24_RS05930 or BLT24_RS06855 | -